# Polyketide sugar unit biosynthesis - Streptomyces rapamycinicus
KEGG pathway src00523
Organism: Streptomyces rapamycinicus (Prokaryotes > Bacteria > Actinomycetota > Streptomyces)
Projected from a reference pathway through KEGG orthologs, so not all of it need apply to this organism.
Class: Metabolism > Metabolism of terpenoids and polyketides

[dTDP-L-Rha biosynthesis, Glc-1P => dTDP-L-Rha (module M00793, partly present)]
1) D-Glucose 1-phosphate => dTDP-glucose. dTTP + D-Glucose 1-phosphate <=> Diphosphate + dTDP-glucose (R02328, EC 2.7.7.24). Catalysed by glucose-1-phosphate thymidylyltransferase: M271_00395, M271_06510.
2) dTDP-glucose => dTDP-4-oxo-6-deoxy-D-glucose. dTDP-glucose <=> dTDP-4-oxo-6-deoxy-D-glucose + H2O (R06513, EC 4.2.1.46). Catalysed by dTDP-glucose 4,6-dehydratase: M271_00390, M271_06505.
3) dTDP-4-oxo-6-deoxy-D-glucose <=> dTDP-4-dehydro-beta-L-rhamnose (R06514, EC 5.1.3.13). Catalysed by dTDP-4-dehydrorhamnose 3,5-epimerase: M271_40935.
4) dTDP-4-dehydro-beta-L-rhamnose => dTDP-L-rhamnose. Reaction R02777. No gene is listed for this step.

[dTDP-L-olivose biosynthesis (module M00801, partly present)]
1) dTDP-4-oxo-6-deoxy-D-glucose => dTDP-3,4-dioxo-2,6-dideoxy-D-glucose. dTDP-4-oxo-6-deoxy-D-glucose <=> dTDP-3,4-dioxo-2,6-dideoxy-D-glucose + H2O (R05518, EC 4.2.1.159). Catalysed by dTDP-4-dehydro-6-deoxy-alpha-D-glucopyranose 2,3-dehydratase: M271_00405, M271_06420.
2) dTDP-3,4-dioxo-2,6-dideoxy-D-glucose => dTDP-4-oxo-2,6-dideoxy-D-glucose. dTDP-3,4-dioxo-2,6-dideoxy-D-glucose + NADPH + H+ <=> dTDP-4-oxo-2,6-dideoxy-D-glucose + NADP+ (R05526, EC 1.1.1.384). Catalysed by dTDP-3,4-didehydro-2,6-dideoxy-alpha-D-glucose 3-reductase: M271_00410.
3) dTDP-4-oxo-2,6-dideoxy-D-glucose => dTDP-4-oxo-2,6-dideoxy-L-mannose. Reaction R08597. No gene is listed for this step.
4) dTDP-4-oxo-2,6-dideoxy-L-mannose => dTDP-L-olivose. Reaction R06434. No gene is listed for this step.

[Further reactions]
* dTDP-3,4-dioxo-2,6-dideoxy-D-glucose => dTDP-4-oxo-2,6-dideoxy-D-allose. dTDP-3,4-dioxo-2,6-dideoxy-D-glucose + NADPH + H+ <=> dTDP-4-oxo-2,6-dideoxy-D-allose + NADP+ (R11051, EC 1.1.1.-). Catalysed by NDP-hexose C3-ketoreductase / dTDP-4-oxo-2-deoxy-alpha-D-pentos-2-ene 2,3-reductase: M271_06425.
* dTDP-4-oxo-2-deoxy-alpha-D-pentos-2-ene => dTDP-4-oxo-2-deoxy-beta-L-xylose. dTDP-4-oxo-2-deoxy-alpha-D-pentos-2-ene + NADPH + H+ <=> dTDP-4-oxo-2-deoxy-beta-L-xylose + NADP+ (R11474, EC 1.1.1.-). Catalysed by NDP-hexose C3-ketoreductase / dTDP-4-oxo-2-deoxy-alpha-D-pentos-2-ene 2,3-reductase: M271_06425.
* dTDP-6-deoxy-beta-L-talose <=> dTDP-L-rhamnose (R10279, EC 5.1.3.25). Catalysed by dTDP-L-rhamnose 4-epimerase: M271_14195.
